beta-Lactam resistance - Koleobacter methoxysyntrophicus
KEGG pathway kme01501
Organism: Koleobacter methoxysyntrophicus (Prokaryotes > Bacteria > Clostridia > Koleobacter)
The steps and any description are KEGG's general ones. This genome's genes are matched to them by orthology.
Class: Human Diseases > Drug resistance: antimicrobial

The beta-lactam antibiotics are the most widely used group of antibiotics, which exert their effect by interfering with the structural crosslinking of peptidoglycans in bacterial cell walls. Over the past decades, a rapid increase in the number of beta-lactam-resistant clinical isolates is observed. Bacterial resistance to beta-lactam antibiotics can be achieved by any of the following strategies: producing inactivating enzymes called beta-lactamases, altering the beta-lactam targets of penicillin-binding proteins (PBPs), reducing transport of beta-lactams into the periplasmic space via changes in porins, and using the mechanisms for exclusion of beta-lactams by way of efflux pumps. Resistance may result from intrinsic properties of organisms, through gene mutations, and through plasmid- and transposon-specified genes.

## Interactions and regulation (reference wiring, genes placed by orthology)
* beta-Lactam antibiotics inhibits ponA, mrdA and the complex of swrC + macA_2.

## Genes
* nagZ (H0A61_02726): Beta-hexosaminidase [K01207; EC 3.2.1.52]
* macA_2 (H0A61_01170): Macrolide export protein MacA [K03585]
* swrC (H0A61_01171): Swarming motility protein SwrC [K18138]
* ponA (H0A61_02347): Penicillin-binding protein 1A/1B [K05366; EC 2.4.99.28, 3.4.16.4]
* mrdA (H0A61_01903): Peptidoglycan D,D-transpeptidase MrdA [K05515; EC 3.4.16.4]
